Organism: Helicobacter felis ATCC 49179. Proteins placed by automatic annotation (unreviewed entries).

Other members. Genes: lspA (Hfelis_06810, E7AAU4)

Pathway: lipoprotein biosynthesis (signal peptide cleavage) (protein modification) in Helicobacter felis ATCC 49179.
